Organism: Sphingobacterium humi. Proteins placed by automatic annotation (unreviewed entries).

Sub-pathway: XMP from IMP
Step 1 of 1: IMP dehydrogenase (EC 1.1.1.205). Genes: guaB (GQF63_11390, A0A6N8KYU8)
  IMP + NAD(+) + H2O = XMP + NADH + H(+) [RHEA:11708]

Pathway: XMP biosynthesis via de novo pathway (purine metabolism) in Sphingobacterium humi.
